Fatty acid beta-oxidation in Priestia filamentosa

Class: Lipid metabolism. Proteins placed by automatic annotation (unreviewed entries).

Member: 3-hydroxyacyl-CoA dehydrogenase (EC 1.1.1.35). Genes: BEH_22430 (A0A1X7FQ21)
  a (3S)-3-hydroxyacyl-CoA + NAD(+) = a 3-oxoacyl-CoA + NADH + H(+) [RHEA:22432]
